Gluconeogenesis in Halogeometricum rufum

Class: Carbohydrate biosynthesis. Proteins placed by automatic annotation (unreviewed entries).

Member: pyruvate, water dikinase (EC 2.7.9.2). Genes: SAMN04487947_1064 (A0A1I6GFJ5)
  pyruvate + ATP + H2O = phosphoenolpyruvate + AMP + phosphate + 2 H(+) [RHEA:11364]
Member: glucose-6-phosphate isomerase (EC 5.3.1.9). Genes: pgi (SAMN04487947_2949, A0A1I6I6K7)
  alpha-D-glucose 6-phosphate = beta-D-fructose 6-phosphate [RHEA:11816]
Member: triose-phosphate isomerase (EC 5.3.1.1). Genes: tpiA (SAMN04487947_1693, A0A1I6GV47)
  D-glyceraldehyde 3-phosphate = dihydroxyacetone phosphate [RHEA:18585]
